Beta-alanine metabolism in Cellulosimicrobium cellulans J36
Subsystem of AGORA2 Cellulosimicrobium cellulans J36, a genome-scale metabolic model of Cellulosimicrobium cellulans J36, version 2.01. It holds 5 reactions and 4 genes.

1. 3-Hydroxyisobutyryl-Coenzyme A Hydrolase, EC 3.1.2.4
   3-hydroxypropanoyl-CoA(4-) + H2O → 3-hydroxypropionate + CoA + H+  (cytosol)
   Genes: g.216424.CDS.226
   MetaNetX MNXR160

2. Aminobutyraldehyde Dehydrogenase, EC 1.2.1.-, 1.2.1.19, 1.2.1.3
   4-Aminobutanal + H2O + NAD+ → 4-Aminobutanoate + 2 H+ + NADH  (cytosol)
   Genes: g.216424.CDS.1946
   Rhea 19108; KEGG R02549; MetaNetX MNXR95191

3. 4-Aminobutyraldehyde:nad[c]+ oxidoreductase, EC 1.2.1.3
   4-Aminobutanal + H2O + NADP+ ⇌ 4-Aminobutanoate + 2 H+ + NADPH  (cytosol)
   Genes: g.216424.CDS.1946
   MetaNetX MNXR14923

4. Aspartate 1-Decarboxylase, EC 4.1.1.11, 4.1.1.15
   L-aspartate + H+ → beta-alanine + CO2  (cytosol)
   Genes: g.216424.CDS.2650 or g.216424.CDS.2699
   Rhea 19500; KEGG R00489; MetaNetX MNXR96077

5. Beta-Aminopropion Aldehyde:NAD+ Oxidoreductase
   beta-Aminopropion aldehyde + H2O + NAD+ → beta-alanine + 2 H+ + NADH  (cytosol)
   Genes: g.216424.CDS.1946
   MetaNetX MNXR95891